Lipoprotein biosynthesis (diacylglyceryl transfer) in Cylindrospermopsis curvispora GIHE-G1

Class: Protein modification. Proteins placed by automatic annotation (unreviewed entries).

Member: phosphatidylglycerol--prolipoprotein diacylglyceryl transferase (EC 2.5.1.145). Genes: lgt (IAR63_09095, A0A7H0EWE7)
  L-cysteinyl-[prolipoprotein] + a 1,2-diacyl-sn-glycero-3-phospho-(1'-sn-glycerol) = an S-1,2-diacyl-sn-glyceryl-L-cysteinyl-[prolipoprotein] + sn-glycerol 1-phosphate + H(+) [RHEA:56712]
